[NiFe] hydrogenase maturation in Neptunomonas marina

Class: Protein modification. Proteins placed by automatic annotation (unreviewed entries).

Member. Genes: hypF (EOE65_04555, A0A437QEV6)
  C-terminal L-cysteinyl-[HypE protein] + carbamoyl phosphate + ATP + H2O = C-terminal S-carboxamide-L-cysteinyl-[HypE protein] + AMP + phosphate + diphosphate + H(+) [RHEA:55636]
